Dimethylallyl diphosphate biosynthesis in Brevibacillus laterosporus

Class: Isoprenoid biosynthesis. Proteins placed by automatic annotation (unreviewed entries).

Sub-pathway: dimethylallyl diphosphate from (2E)-4-hydroxy-3-methylbutenyl diphosphate
Step 1 of 1: 4-hydroxy-3-methylbut-2-enyl diphosphate reductase (EC 1.17.7.4). Genes: ispH (EEL30_02815, A0A502IQT1)
  isopentenyl diphosphate + 2 oxidized [2Fe-2S]-[ferredoxin] + H2O = (2E)-4-hydroxy-3-methylbut-2-enyl diphosphate + 2 reduced [2Fe-2S]-[ferredoxin] + 2 H(+) [RHEA:24488]
  dimethylallyl diphosphate + 2 oxidized [2Fe-2S]-[ferredoxin] + H2O = (2E)-4-hydroxy-3-methylbut-2-enyl diphosphate + 2 reduced [2Fe-2S]-[ferredoxin] + 2 H(+) [RHEA:24825]
